Organism: Echinococcus multilocularis. Proteins placed by automatic annotation (unreviewed entries).

Other members. Genes: EmuJ_000941500 (A0A068YA98), EmuJ_001145300 (A0A068YNS2)

Pathway: protein sumoylation (protein modification) in Echinococcus multilocularis.
